L-lysine biosynthesis via DAP pathway in Thiohalospira halophila DSM 15071

Class: Amino-acid biosynthesis. Proteins placed by automatic annotation (unreviewed entries).

Sub-pathway: (S)-tetrahydrodipicolinate from L-aspartate
Step 1 of 4: aspartate kinase (EC 2.7.2.4). Genes: SAMN05660831_01115 (A0A1I1QPX2)
  L-aspartate + ATP = 4-phospho-L-aspartate + ADP [RHEA:23776]
Step 2 of 4: aspartate-semialdehyde dehydrogenase (EC 1.2.1.11). Genes: SAMN05660831_00672 (A0A1I1PH39)
  L-aspartate 4-semialdehyde + phosphate + NADP(+) = 4-phospho-L-aspartate + NADPH + H(+) [RHEA:24284]
Step 3 of 4: 4-hydroxy-tetrahydrodipicolinate synthase (EC 4.3.3.7). Genes: dapA (SAMN05660831_02579, A0A1I1WCA5)
  L-aspartate 4-semialdehyde + pyruvate = (2S,4S)-4-hydroxy-2,3,4,5-tetrahydrodipicolinate + H2O + H(+) [RHEA:34171]
Step 4 of 4: 4-hydroxy-tetrahydrodipicolinate reductase (EC 1.17.1.8). Genes: dapB (SAMN05660831_02469, A0A1I1VUZ0)
  (S)-2,3,4,5-tetrahydrodipicolinate + NADP(+) + H2O = (2S,4S)-4-hydroxy-2,3,4,5-tetrahydrodipicolinate + NADPH + H(+) [RHEA:35331]
  (S)-2,3,4,5-tetrahydrodipicolinate + NAD(+) + H2O = (2S,4S)-4-hydroxy-2,3,4,5-tetrahydrodipicolinate + NADH + H(+) [RHEA:35323]

Sub-pathway: LL-2,6-diaminopimelate from (S)-tetrahydrodipicolinate (succinylase route)
Step 1 of 3: 2,3,4,5-tetrahydropyridine-2,6-dicarboxylate N-succinyltransferase (EC 2.3.1.117). Genes: dapD (SAMN05660831_00714, A0A1I1PBW7)
  (S)-2,3,4,5-tetrahydrodipicolinate + succinyl-CoA + H2O = (S)-2-succinylamino-6-oxoheptanedioate + CoA [RHEA:17325]
Step 3 of 3: succinyl-diaminopimelate desuccinylase (EC 3.5.1.18). Genes: dapE (SAMN05660831_00715, A0A1I1PCN9)
  N-succinyl-(2S,6S)-2,6-diaminopimelate + H2O = (2S,6S)-2,6-diaminopimelate + succinate [RHEA:22608]

Sub-pathway: DL-2,6-diaminopimelate from LL-2,6-diaminopimelate
Step 1 of 1: diaminopimelate epimerase (EC 5.1.1.7). Genes: dapF (SAMN05660831_02242, A0A1I1V568)
  (2S,6S)-2,6-diaminopimelate = meso-2,6-diaminopimelate [RHEA:15393]

Sub-pathway: L-lysine from DL-2,6-diaminopimelate
Step 1 of 1: diaminopimelate decarboxylase (EC 4.1.1.20). Genes: lysA (SAMN05660831_01887, A0A1I1TGH6)
  meso-2,6-diaminopimelate + H(+) = L-lysine + CO2 [RHEA:15101]
